L-serine biosynthesis in Picea sitchensis

Class: Amino-acid biosynthesis. Proteins placed by automatic annotation (unreviewed entries).

Sub-pathway: L-serine from 3-phospho-D-glycerate
Step 1 of 3: phosphoglycerate dehydrogenase (EC 1.1.1.95). Genes: A9NXI5
  (2R)-3-phosphoglycerate + NAD(+) = 3-phosphooxypyruvate + NADH + H(+) [RHEA:12641]
Step 2 of 3: phosphoserine transaminase (EC 2.6.1.52). Genes: B8LRT6
  O-phospho-L-serine + 2-oxoglutarate = 3-phosphooxypyruvate + L-glutamate [RHEA:14329]
  4-(phosphooxy)-L-threonine + 2-oxoglutarate = (R)-3-hydroxy-2-oxo-4-phosphooxybutanoate + L-glutamate [RHEA:16573]
Step 3 of 3: phosphoserine phosphatase (EC 3.1.3.3). Genes: D5AB90
  O-phospho-L-serine + H2O = L-serine + phosphate [RHEA:21208]
